Clusters of the STRING functional association network
Organism: Lysobacter enzymogenes

Mixed, incl. [2Fe-2S]-binding, and Aldehyde oxidase/xanthine dehydrogenase, first molybdopterin binding domain: GLE_1128, GLE_1129, GLE_1130, yagT, GLE_1132, GLE_1133, GLE_1134, GLE_1136, GLE_1137, GLE_1138, GLE_4564, GLE_4565, GLE_4566, GLE_4567, GLE_4568
Mixed, incl. [2Fe-2S]-binding, and Aldehyde oxidase/xanthine dehydrogenase, first molybdopterin binding domain: GLE_1130, yagT, GLE_1132, GLE_4564, GLE_4565, GLE_4566, GLE_4567
Mixed, incl. Serine aminopeptidase, S33, and Cell redox homeostasis: GLE_1133, GLE_1134, GLE_1136, GLE_1137, GLE_1138
Mixed, incl. Adenosine to inosine editing, and PP-loop family: GLE_1581, GLE_1828, GLE_1829, tadA, GLE_2886, GLE_2887, tilS, GLE_3893, GLE_3894, GLE_3896, mtfA, GLE_3898, GLE_4574
Adenosine to inosine editing, and PP-loop family: GLE_1828, GLE_1829, tilS, GLE_3896, GLE_4574
Mixed, incl. FtsJ-like methyltransferase, and Domain of unknown function DUF2007: GLE_1581, GLE_3893, GLE_3894, mtfA, GLE_3898
Mixed, incl. Iron-sulfur cluster assembly, and Protein lipoylation: erpA, bnzC, GLE_1255, sufS, sufD, sufC, GLE_1259, sufB, GLE_1261, GLE_1830, sufE, GLE_1833, GLE_1834, GLE_1835, iscA, GLE_2785, GLE_2786, GLE_2787, GLE_2788, GLE_2789, nfuA, GLE_3076, GLE_3077, GLE_3078, GLE_3079, fpr, sufT, GLE_3857, lipA, lipB, GLE_4477, GLE_4478, GLE_4479, GLE_4480, GLE_4795, iscS
Mixed, incl. Iron-sulfur cluster assembly, and ferredoxin-NADP+ reductase activity: erpA, bnzC, GLE_1255, sufS, sufD, sufC, GLE_1259, sufB, GLE_1261, GLE_1830, sufE, GLE_1833, GLE_1834, GLE_1835, iscA, GLE_2785, GLE_2786, GLE_2787, GLE_2788, GLE_2789, nfuA, GLE_3077, GLE_3078, GLE_3079, fpr, sufT, GLE_3857, GLE_4795, iscS
Mixed, incl. Iron-sulfur cluster assembly, and ferredoxin-NADP+ reductase activity: erpA, bnzC, GLE_1255, sufS, sufD, sufC, GLE_1259, sufB, GLE_1261, GLE_1830, sufE, GLE_1833, GLE_1834, GLE_1835, iscA, GLE_2786, nfuA, GLE_3077, GLE_3078, GLE_3079, fpr, sufT, GLE_4795, iscS
Mixed, incl. Iron-sulfur cluster assembly, and ferredoxin-NADP+ reductase activity: erpA, bnzC, GLE_1255, sufS, sufD, sufC, GLE_1259, sufB, GLE_1261, iscA, GLE_2786, nfuA, GLE_3077, GLE_3078, GLE_3079, fpr, sufT, GLE_4795, iscS
Iron-sulfur cluster assembly, and BolA protein: erpA, GLE_1255, sufS, sufD, sufC, GLE_1259, sufB, GLE_1261, iscA, GLE_2786, nfuA, sufT, GLE_4795, iscS
Iron-sulfur cluster assembly complex, and Metallochaperone activity: sufS, sufD, sufC, sufB, sufT
HesB-like domain superfamily, and BolA protein: iscA, GLE_2786, nfuA, GLE_4795, iscS
ferredoxin-NADP+ reductase activity, and Xenobiotic catabolic process: bnzC, GLE_3077, GLE_3078, GLE_3079, fpr
Mixed, incl. Sulfur carrier activity, and Regulation of single-species biofilm formation: GLE_1830, sufE, GLE_1833, GLE_1834, GLE_1835
Protein lipoylation, and Cellular response to heat: lipA, lipB, GLE_4477, GLE_4478, GLE_4480
Mixed, incl. Gas transport, and MarR family: GLE_0276, GLE_0277, GLE_0278, GLE_0279, GLE_0280, GLE_0281, GLE_0282, GLE_0283, GLE_2394, GLE_2395, hmp, GLE_2398
Mixed, incl. Monocarboxylic acid transmembrane transporter activity, and Rhomboid family: GLE_0276, GLE_0277, GLE_0278, GLE_0279, GLE_0280, GLE_0281, GLE_0283
Gas transport, and MarR family: GLE_0282, GLE_2394, GLE_2395, hmp, GLE_2398
Mixed, incl. Phosphate ion transport, and Phosphoric ester hydrolase activity: GLE_0633, GLE_0634, GLE_0671, GLE_0672, GLE_0673, GLE_0960, GLE_0961, phnM, phnF, GLE_1439, GLE_1440, GLE_1595, GLE_1623, ppx, ppk, GLE_1650, GLE_1651, grxC, pcaC, GLE_2337, GLE_2338, GLE_2381, GLE_3010, GLE_3097, GLE_3303, GLE_3304, pstS, pstS-2, pstC, pstA, pstB, phoU, GLE_3500, GLE_3501, GLE_3502, GLE_3503, GLE_3504, GLE_3506, trmJ, suhB, GLE_3816, GLE_3817, GLE_3818, GLE_3821, ppk2, GLE_3823, GLE_3927, GLE_4004, GLE_4005, GLE_4006, nusB, GLE_4252, GLE_4400, GLE_4401, GLE_4402, GLE_4403
Mixed, incl. Phosphate ion transport, and Phosphoric ester hydrolase activity: phnM, phnF, GLE_1439, GLE_1440, GLE_1595, ppx, ppk, GLE_1650, GLE_1651, grxC, pcaC, GLE_2337, GLE_2338, GLE_2381, GLE_3097, GLE_3303, GLE_3304, pstS, pstS-2, pstC, pstA, pstB, phoU, GLE_3500, GLE_3501, GLE_3502, GLE_3503, GLE_3504, GLE_3506, trmJ, suhB, GLE_3816, GLE_3817, GLE_3818, GLE_3821, ppk2, GLE_3823, GLE_3927, nusB, GLE_4252, GLE_4402
Mixed, incl. Phosphate ion transport, and Alkaline phosphatase: phnM, phnF, GLE_1439, GLE_1595, GLE_2338, GLE_2381, GLE_3097, GLE_3303, pstS, pstS-2, pstC, pstA, pstB, phoU, GLE_3500, GLE_3501, GLE_3502, GLE_3503, GLE_3504, GLE_3506, trmJ, suhB, GLE_3927, nusB, GLE_4402
Mixed, incl. Phosphate ion transport, and Alkaline phosphatase: phnM, phnF, GLE_1439, GLE_1595, GLE_2338, GLE_2381, GLE_3097, GLE_3303, pstS, pstS-2, pstC, pstA, pstB, phoU, GLE_3506, trmJ, suhB, nusB, GLE_4402
Phosphate ion transport, and Alkaline phosphatase: GLE_1439, GLE_1595, GLE_2338, GLE_2381, GLE_3097, GLE_3303, pstS, pstS-2, pstC, pstA, pstB, phoU, GLE_4402
Phosphate ion transmembrane transport: pstS, pstS-2, pstC, pstA, pstB
Alkaline phosphatase, and Alkaline phosphatase activity: GLE_1439, GLE_1595, GLE_2381, GLE_3097, GLE_4402
Mixed, incl. Transcription antitermination, and UbiC transcription regulator-associated: phnM, phnF, GLE_3506, trmJ, suhB, nusB
Mixed, incl. Cellular response to pH, and PhoU-like domain superfamily: GLE_3500, GLE_3501, GLE_3502, GLE_3503, GLE_3504, GLE_3927
Mixed, incl. Phosphotransferase activity, phosphate group as acceptor, and DUF465 superfamily: ppx, ppk, GLE_1650, GLE_1651, grxC, pcaC, GLE_3816, GLE_3817, GLE_3818, GLE_3821, ppk2, GLE_3823, GLE_4252
Mixed, incl. Glutaredoxin active site, and PLD-like domain: ppx, ppk, GLE_1650, GLE_1651, grxC, pcaC, ppk2
Mixed, incl. Heme oxidation, and Tetratricopeptide repeat: GLE_3816, GLE_3817, GLE_3818, GLE_3821, GLE_3823
Mixed, incl. Outer membrane protein, OmpW, and Macro domain: GLE_0633, GLE_0634, GLE_0671, GLE_0672, GLE_0673, GLE_0960, GLE_0961, GLE_1623, GLE_3010, GLE_4004, GLE_4005, GLE_4006
Mixed, incl. Outer membrane protein, OmpW, and Macro domain: GLE_0671, GLE_0672, GLE_0673, GLE_0960, GLE_0961, GLE_1623, GLE_3010
Mixed, incl. Low affinity iron permease , and UspA: GLE_0633, GLE_0634, GLE_4004, GLE_4005, GLE_4006
Mixed, incl. O-Antigen nucleotide sugar biosynthesis, and Polysaccharide biosynthetic process: GLE_0173, GLE_0254, GLE_2245, GLE_2246, GLE_2247, GLE_2248, GLE_2249, GLE_2250, GLE_2251, nodL, GLE_2253, wecC, GLE_2255, GLE_2256, epsB, GLE_2261, GLE_2455, GLE_2456, GLE_2457, GLE_2458, GLE_2459, GLE_2460, GLE_2461, GLE_2462, GLE_2463, GLE_2464, GLE_2465, GLE_2466, GLE_2467, GLE_2468, GLE_2487, mdoB, ugd, galU, GLE_2920, GLE_3013, GLE_3157, rfbD, rfbC, rfbA, rfbB, GLE_3877, GLE_3976, manA, GLE_4240, GLE_4241, gmd, GLE_4243, GLE_4244, GLE_4245, GLE_4246, GLE_4247, GLE_4249, GLE_4700, GLE_4776, GLE_5093
Mixed, incl. O-Antigen nucleotide sugar biosynthesis, and Glycosyl transferase, family 1: GLE_0173, GLE_0254, GLE_2245, GLE_2246, GLE_2247, GLE_2248, GLE_2249, GLE_2250, GLE_2251, nodL, GLE_2253, wecC, GLE_2255, GLE_2256, epsB, GLE_2261, GLE_2455, GLE_2456, GLE_2457, GLE_2458, GLE_2459, GLE_2460, GLE_2461, GLE_2462, GLE_2463, GLE_2464, GLE_2487, ugd, galU, GLE_2920, GLE_3013, GLE_3157, rfbD, rfbC, rfbA, rfbB, GLE_3877, GLE_3976, manA, GLE_4240, GLE_4241, gmd, GLE_4243, GLE_4244, GLE_4245, GLE_4246, GLE_4247, GLE_4249, GLE_4700, GLE_4776, GLE_5093
Mixed, incl. O-Antigen nucleotide sugar biosynthesis, and Polysaccharide transport: GLE_0173, GLE_0254, GLE_2245, GLE_2246, GLE_2247, GLE_2248, GLE_2249, GLE_2250, GLE_2251, nodL, GLE_2253, wecC, GLE_2255, GLE_2256, epsB, GLE_2261, GLE_2455, GLE_2456, GLE_2457, GLE_2458, GLE_2459, GLE_2460, GLE_2461, GLE_2462, GLE_2463, GLE_2464, GLE_2487, ugd, galU, GLE_2920, GLE_3013, GLE_3157, rfbD, rfbC, rfbA, rfbB, GLE_3976, manA, GLE_4700, GLE_4776
O-Antigen nucleotide sugar biosynthesis, and Glycosyltransferase 2-like: GLE_0173, GLE_0254, GLE_2245, GLE_2246, GLE_2247, GLE_2248, GLE_2249, GLE_2250, GLE_2251, nodL, GLE_2253, wecC, GLE_2255, GLE_2256, GLE_2487, ugd, galU, GLE_2920, GLE_3013, rfbD, rfbC, rfbA, rfbB, GLE_3976, manA, GLE_4700, GLE_4776
O-Antigen nucleotide sugar biosynthesis: GLE_0173, GLE_0254, GLE_2487, ugd, galU, GLE_2920, GLE_3013, rfbD, rfbC, rfbA, rfbB, manA
Polyketide sugar unit biosynthesis, and RmlD substrate binding domain: GLE_0173, ugd, rfbD, rfbC, rfbA, rfbB
